L-threonine biosynthesis in [Clostridium] cellulosi

Class: Amino-acid biosynthesis. Proteins placed by automatic annotation (unreviewed entries).

Sub-pathway: L-threonine from L-aspartate
Step 1 of 5: aspartate kinase (EC 2.7.2.4). Genes: lysC (CCDG5_0137, A0A078KI97)
  L-aspartate + ATP = 4-phospho-L-aspartate + ADP [RHEA:23776]
Step 3 of 5: homoserine dehydrogenase (EC 1.1.1.3). Genes: CCDG5_0139 (A0A078KLF9)
  L-homoserine + NADP(+) = L-aspartate 4-semialdehyde + NADPH + H(+) [RHEA:15761]
Step 4 of 5: homoserine kinase (EC 2.7.1.39). Genes: thrB (CCDG5_0138, A0A078KLA0)
  L-homoserine + ATP = O-phospho-L-homoserine + ADP + H(+) [RHEA:13985]
